Organism: Sisymbrium irio
Source: PlantRegMap
Method: promoter motif matches that lie in conserved elements or pass the FunTFBS conservation filter

Targets with a functional binding site (FunTFBS) (57):
676708704, 676709992, 676712522, 676712602, 676712790, 676715460, 676715900, 676717210, 676718246, 676719094, 676719660, 676720742, 676720998, 676721194, 676723216, 676723284, 676723378, 676723686, 676723778, 676727132, 676734676, 676737368, 676741222, 676746984, 676749840,
676750076, 676751248, 676752338, 676752528, 676754638, 676755498, 676756862, 676758112, 676758794, 676759136, 676761306, 676761412, 676761438, 676764264, 676764910, 676768786, 676768802, 676772492, 676772708, 676774080, 676774482, 676777550, 676779506, 676781044, 676782674,
676784688, 676786132, 676786602, 676788924, 676792602, 676794170, 676794960

Targets with a motif in a conserved element (202):
676731836 676748264 676707860 676766186 676782664 676742172 676746742 676710892 676712084 676757420 676764034 676761430 676788146 676760636 676745214 676734334 676754752 676729182 676754560 676733510 676713198 676738164 676707858 676791226 676739394
676736538 676720408 676744074 676760586 676717934 676728018 676715222 676771500 676728574 676723438 676789704 676726998 676759234 676721534 676756686 676745208 676754140 676789050 676768742 676744252 676730214 676774536 676725950 676733906 676725526
676788910 676754522 676774294 676792506 676722454 676711388 676777914 676742216 676721034 676794474 676751528 676729120 676717988 676738282 676776732 676744186 676760922 676760788 676754750 676753302 676721262 676755278 676725958 676788862 676723710
676750292 676746162 676788008 676783598 676756230 676789946 676748580 676749164 676789454 676766466 676716016 676753246 676756708 676743802 676718262 676728572 676715056 676739282 676749246 676772238 676708402 676789500 676752772 676785958 676708834
676792574 676773788 676714904 676749700 676751582 676721664 676745298 676717176 676789480 676765792 676716014 676782678 676742296 676764946 676728286 676758744 676794526 676730136 676780634 676738800 676738908 676736936 676731382 676715338 676725402
676762744 676758412 676792950 676759496 676763476 676788858 676738434 676792716 676713724 676721232 676780362 676771564 676753142 676737446 676732132 676759498 676751096 676765402 676766558 676730340 676784650 676788558 676786356 676734484 676717994
676733302 676727402 676745212 676789616 676718272 676745202 676710598 676710682 676730354 676730182 676740060 676747552 676720626 676715012 676779412 676725238 676727382 676745970 676747520 676754720 676774600 676751758 676744854 676749320 676724662
676747478 676789996 676765732 676774598 676743392 676712556 676745546 676767568 676710890 676791498 676739544 676714590 676717508 676719918 676789384 676745656 676735010 676716706 676755496 676785180 676782020 676766184 676755404 676715050 676719362
676775722 676713702

Regulon: 676715242 targets
